Lipoprotein biosynthesis (signal peptide cleavage) in Mucinivorans hirudinis

Class: Protein modification. Proteins placed by automatic annotation (unreviewed entries).

Other members. Genes: lspA (BN938_1619, A0A060RDD3)
